Organism: Vaccinium macrocarpon
Source: MapMan bin assignment (PLAZA 5.0)

Component (2):
vmacro09368, vmacro03657

Regulator component (1):
vmacro11867

MapMan bin: Protein homeostasis > ubiquitin-proteasome system > ubiquitin-fold protein conjugation > Cullin-based ubiquitylation complexes > CUL4-DDB1 E3 ubiquitin ligase complexes > substrate adaptor activities > COP1-SPA substrate adaptor subcomplex
Identifier: 19.2.2.8.3.4.4
Parent bin: Protein homeostasis > ubiquitin-proteasome system > ubiquitin-fold protein conjugation > Cullin-based ubiquitylation complexes > CUL4-DDB1 E3 ubiquitin ligase complexes > substrate adaptor activities
Child terms with annotated genes: Protein homeostasis > ubiquitin-proteasome system > ubiquitin-fold protein conjugation > Cullin-based ubiquitylation complexes > CUL4-DDB1 E3 ubiquitin ligase complexes > substrate adaptor activities > COP1-SPA substrate adaptor subcomplex > component COP1 (2); Protein homeostasis > ubiquitin-proteasome system > ubiquitin-fold protein conjugation > Cullin-based ubiquitylation complexes > CUL4-DDB1 E3 ubiquitin ligase complexes > substrate adaptor activities > COP1-SPA substrate adaptor subcomplex > regulator component SPA (1)
